Pathway: Protein processing in endoplasmic reticulum - Artibeus jamaicensis (Jamaican fruit-eating bat)
KEGG pathway ajm04141
Organism: Artibeus jamaicensis (Jamaican fruit-eating bat) (Eukaryotes > Animals > Mammals > Chiroptera)
Derived from the reference map by orthology, which does not show that the pathway is active here.
Class: Genetic Information Processing > Folding, sorting and degradation

## Interactions and regulation (reference wiring, genes placed by orthology)
- SEC13/SEC31A/SEC31B binds SEC23B group (SEC23B, SEC23A, SEC24D, SEC24C, SEC24A, SEC24B) and SAR1A group (SAR1A, SAR1B, 119055225 [SAR1], 119055227 [SAR1], 119061203 [SAR1], 119061441 [SAR1]).
- PREB activates SAR1A group.
- ERO1A/ERO1B activates P4HB group (P4HB, PDIA4, PDIA6, ERP29, TXNDC5).
- BCAP31 binds the complex of SSR1 group (SSR1, SSR2, SSR3, SSR4) + SEC61A1 group (SEC61A1, SEC61A2, SEC61B, SEC61G).
- SVIP inhibits UBXN4 group (UBXN4, UBXN1, UBXN2A, UBXN6, UBXN8, NSFL1C) and NPLOC4.
- SVIP binds VCP.
- UBXN4 group binds VCP.
- NPLOC4 binds VCP and UFD1.
- EIF2AK3 phosphorylates EIF2S1/119040976 [EIF2S1].
- EIF2AK3 activates NFE2L2.
- EIF2S1/119040976 [EIF2S1] activates ATF4/119045974 [ATF4].
- ATF4/119045974 [ATF4] activates DDIT3 and PPP1R15A.
- PPP1R15A inhibits EIF2S1/119040976 [EIF2S1] by dephosphorylation.
- DDIT3 inhibits BCL2.
- NFE2L2 activates DDIT3.
- WFS1 inhibits ATF6/ATF6B.
- ATF6/ATF6B activates DDIT3.
- ERN1 activates TRAF2 and XBP1.
- TRAF2 activates MAP3K5.
- MAP3K5 activates MAP2K7.
- MAP2K7 activates MAPK9/MAPK8/MAPK10.
- XBP1 activates DDIT3.
- BCL2 inhibits BAX/BAK1.
- BAX/BAK1 activates CAPN1/119036522 [CAPN2].
- CAPN1/119036522 [CAPN2] activates 119060799 [CASP12].

## Genes
- OST4 (119050394): dolichyl-diphosphooligosaccharide---protein glycosyltransferase subunit 4 [K00730]
- MOGS (119038382): mannosyl-oligosaccharide glucosidase [K01228; EC 3.2.1.106]
- MAN1A1 (119036809): mannosyl-oligosaccharide alpha-1,2-mannosidase [K01230; EC 3.2.1.113]
- MAN1A2 (119041749): mannosyl-oligosaccharide alpha-1,2-mannosidase [K01230; EC 3.2.1.113]
- MAN1C1 (119042230): mannosyl-oligosaccharide alpha-1,2-mannosidase [K01230; EC 3.2.1.113]
- CAPN1 (119050263): calpain-1 catalytic subunit [K01367; EC 3.4.22.52]
- NGLY1 (119048340): peptide-N4-(N-acetyl-beta-glucosaminyl)asparagine amidase [K01456; EC 3.5.1.52]
- BAX (119037607): apoptosis regulator BAX isoform X1 [K02159]
- BCL2 (119057575): apoptosis regulator Bcl-2 isoform X1 [K02161]
- SKP1 (119037619): S-phase kinase-associated protein 1 [K03094]
- TRAF2 (119036073): TNF receptor-associated factor 2 isoform X1 [K03173; EC 2.3.2.27]
- EIF2S1 (119034800): eukaryotic translation initiation factor 2 subunit 1 [K03237]
- 119040976: eukaryotic translation initiation factor 2 subunit alpha [K03237]
- 119039490: heat shock cognate 70 kDa protein 2 [K03283]
- 119039566: heat shock 70 kDa protein 6 [K03283]
- HSPA8 (119044063): heat shock cognate 71 kDa protein [K03283]
- 119046069: heat shock cognate 70 kDa protein 2-like [K03283]
- 119048100: heat shock-related 70 kDa protein 2-like [K03283]
- 119051561: stromal 70 kDa heat shock-related protein, chloroplastic-like [K03283]
- 119053663: heat shock 70 kDa protein cognate 4 isoform X1 [K03283]
- 119053737: heat shock 70 kDa protein 1-like [K03283]
- 119053750: heat shock 70 kDa protein 1 [K03283]
- 119058044: heat shock cognate 70 kDa protein 2-like [K03283]
- 119059918: heat shock 70 kDa protein 7, chloroplastic-like [K03283]
- 119062443: heat shock 70 kDa protein 1A [K03283]
- CUL1 (119051030): cullin-1 [K03347]
- 119036522: calpain-2 [K03853; EC 3.4.22.53]
- RBX1 (119060371): E3 ubiquitin-protein ligase RBX1 [K03868; EC 2.3.2.32]
- HSP90AA1 (119037939): heat shock protein HSP 90-alpha [K04079]
- 119041136: LOW QUALITY PROTEIN: putative heat shock protein HSP 90-beta-3 [K04079]
- 119046156: heat shock protein 90-5, chloroplastic-like [K04079]
- HSP90AB1 (119047198): heat shock protein HSP 90-beta [K04079]
- 119047665: heat shock protein 81-1 [K04079]
- 119061428: endoplasmin homolog [K04079]
- 119045974: activating transcription factor of chaperone-like [K04374]
- ATF4 (119060217): cyclic AMP-dependent transcription factor ATF-4 [K04374]
- MAP3K5 (119052787): mitogen-activated protein kinase kinase kinase 5 isoform X1 [K04426; EC 2.7.11.25]
- MAP2K7 (119059334): dual specificity mitogen-activated protein kinase kinase 7 isoform X1 [K04431; EC 2.7.12.2]
- MAPK9 (119042614): mitogen-activated protein kinase 9 isoform X1 [K04440; EC 2.7.11.24]
- MAPK8 (119046845): mitogen-activated protein kinase 8 isoform X1 [K04440; EC 2.7.11.24]
- MAPK10 (119062834): mitogen-activated protein kinase 10 isoform X2 [K04440; EC 2.7.11.24]
- DDIT3 (119035664): DNA damage-inducible transcript 3 protein [K04452]
- UBQLN4 (119039769): ubiquilin [K04523]
- 119050152: ubiquilin [K04523]
- UBQLN2 (119055527): ubiquilin [K04523]
- UBQLN1 (119055561): ubiquilin [K04523]
- 119035446: ubiquitin-conjugating enzyme E2 J2 [K04554; EC 2.3.2.23]
- UBE2J2 (119050527): ubiquitin-conjugating enzyme E2 J2 [K04554; EC 2.3.2.23]
- UBE2G2 (119058763): ubiquitin-conjugating enzyme E2 G2 [K04555; EC 2.3.2.23]
- PRKN (119034893): E3 ubiquitin-protein ligase parkin [K04556; EC 2.3.2.31]
- SSR4 (119053434): translocon-associated protein subunit delta [K04571]
- 119060799: caspase 12 [K04741; EC 3.4.22.-]
- GANAB (119045502): mannosyl-oligosaccharide alpha-1,3-glucosidase [K05546; EC 3.2.1.207]
- NFE2L2 (119037735): nuclear factor erythroid 2-related factor 2 isoform X1 [K05638]
- 119035972: ubiquitin-conjugating enzyme E2 D [K06689; EC 2.3.2.23]
- UBE2D1 (119045278): ubiquitin-conjugating enzyme E2 D1 isoform X1 [K06689; EC 2.3.2.23]
- 119046332: ubiquitin-conjugating enzyme E2 D [K06689; EC 2.3.2.23]
- 119050155: ubiquitin-conjugating enzyme E2 D [K06689; EC 2.3.2.23]
- 119050959: ubiquitin-conjugating enzyme E2 D [K06689; EC 2.3.2.23]
- UBE2D2 (119050994): ubiquitin-conjugating enzyme E2 D2 [K06689; EC 2.3.2.23]
- UBE2D4 (119052851): ubiquitin-conjugating enzyme E2 D4 isoform X2 [K06689; EC 2.3.2.23]
- 119053816: ubiquitin-conjugating enzyme E2 D [K06689; EC 2.3.2.23]
- 119062313: ubiquitin-conjugating enzyme E2 D [K06689; EC 2.3.2.23]
- 119064578: ubiquitin-conjugating enzyme E2 D [K06689; EC 2.3.2.23]
- 119064579: ubiquitin-conjugating enzyme E2 D [K06689; EC 2.3.2.23]
- 119064617: ubiquitin-conjugating enzyme E2 D [K06689; EC 2.3.2.23]
- UBE2D3 (119065773): ubiquitin-conjugating enzyme E2 D3 isoform X2 [K06689; EC 2.3.2.23]
- 128627165: ubiquitin-conjugating enzyme E2 D [K06689; EC 2.3.2.23]
- 128627979: ubiquitin-conjugating enzyme E2 D [K06689; EC 2.3.2.23]
- STT3A (119041044): dolichyl-diphosphooligosaccharide---protein glycosyltransferase [K07151; EC 2.4.99.18]
- STT3B (119041388): dolichyl-diphosphooligosaccharide---protein glycosyltransferase [K07151; EC 2.4.99.18]
- SEC61G (119057347): protein transport protein SEC61 subunit gamma and related proteins [K07342]
- MBTPS2 (119037241): S2P endopeptidase [K07765; EC 3.4.24.85]
- SAR1A (119038111): GTP-binding protein SAR1a [K07953; EC 3.6.5.-]
- SAR1B (119053356): GTP-binding protein SAR1b [K07953; EC 3.6.5.-]
- 119055225: GTP-binding protein SAR1A-like [K07953; EC 3.6.5.-]
- 119055227: GTP-binding protein SAR1A [K07953; EC 3.6.5.-]
- 119061203: GTP-binding protein SAR1A-like [K07953; EC 3.6.5.-]
- 119061441: GTP-binding protein SAR1a-like [K07953; EC 3.6.5.-]
- 119034519: calnexin homolog [K08054]
- CANX (119042608): calnexin [K08054]
- 119055615: calnexin homolog [K08054]
- PDIA3 (119056491): protein disulfide-isomerase A3 [K08056; EC 5.3.4.1]
- CALR (119049665): calreticulin [K08057]
- 119054160: calreticulin-like [K08057]
- 119054624: calreticulin-3-like [K08057]
- 119064588: calreticulin-3-like [K08057]
- PRKCSH (119038832): protein kinase C substrate 80K-H [K08288]
- MBTPS1 (119047087): membrane-bound transcription factor site-1 protease [K08653; EC 3.4.21.112]
- ERN1 (119036278): serine/threonine-protein kinase/endoribonuclease IRE1 [K08852; EC 2.7.11.1, 3.1.26.-]
- EIF2AK3 (119062169): eukaryotic translation initiation factor 2-alpha kinase 3 isoform X1 [K08860; EC 2.7.11.1]
- XBP1 (119055161): X box-binding protein 1 [K09027]
- ATF6B (119053748): cyclic AMP-dependent transcription factor ATF-6 beta isoform X1 [K09049]
- ATF6 (119052816): cyclic AMP-dependent transcription factor ATF-6 alpha [K09054]
- SEC61B (119045937): protein transport protein SEC61 subunit beta [K09481]
- HSPH1 (119037397): heat shock protein 110kDa [K09485]
- HSPA4L (119037634): heat shock protein 110kDa [K09485]
- HYOU1 (119050749): hypoxia up-regulated 1 [K09486]
- HSP90B1 (119060253): endoplasmin [K09487]
- HSPA5 (119061149): endoplasmic reticulum chaperone BiP [K09490; EC 5.6.1.10]
- DNAJA1 (119060021): DnaJ homolog subfamily A member 1 [K09502]
- DNAJA2 (119049020): DnaJ homolog subfamily A member 2 [K09503]
- DNAJB1 (119049698): DnaJ homolog subfamily B member 1 [K09507]
- DNAJB2 (119056903): DnaJ homolog subfamily B member 2 [K09508]
- DNAJB11 (119037475): DnaJ homolog subfamily B member 11 [K09517]
- DNAJB12 (119038102): DnaJ homolog subfamily B member 12 [K09518]
- DNAJC1 (119050902): DnaJ homolog subfamily C member 1 [K09521]
- DNAJC3 (119039656): DnaJ homolog subfamily C member 3 [K09523]
- DNAJC5G (119050431): DnaJ homolog subfamily C member 5 [K09525]
- DNAJC5B (119051935): DnaJ homolog subfamily C member 5 [K09525]
- DNAJC5 (119061129): DnaJ homolog subfamily C member 5 [K09525]
- DNAJC10 (119038646): DnaJ homolog subfamily C member 10 [K09530; EC 1.8.4.-]
- SEC63 (119059377): translocation protein SEC63 [K09540]
- CRYAA (119048797): crystallin, alpha A [K09541]
- CRYAB (119056539): crystallin, alpha B [K09542]
- BAG1 (119053862): BCL2-associated athanogene 1 [K09555]
- BAG2 (119042670): BCL2-associated athanogene 2 [K09556]
- STUB1 (119058211): E3 ubiquitin-protein ligase CHIP [K09561; EC 2.3.2.27]
- HSPBP1 (119059967): hsp70-interacting protein [K09562]
- P4HB (119058601): protein disulfide-isomerase A1 [K09580; EC 5.3.4.1]
- PDIA4 (119045144): protein disulfide-isomerase A4 [K09582; EC 5.3.4.1]
- PDIA6 (119053943): protein disulfide-isomerase A6 [K09584; EC 5.3.4.1]
- ERP29 (119040457): endoplasmic reticulum protein 29 [K09586]
- LMAN1 (119054106): lectin, mannose-binding 1 [K10080]
- LMAN1L (119046557): lectin, mannose-binding 1-like [K10081]
- LMAN2 (119035144): lectin, mannose-binding 2 [K10082]
- EDEM1 (119036621): ER degradation enhancer, mannosidase alpha-like 1 [K10084]
- EDEM2 (119063301): ER degradation enhancer, mannosidase alpha-like 2 [K10085]
- EDEM3 (119047370): ER degradation enhancer, mannosidase alpha-like 3 [K10086]
- OS9 (119065248): protein OS-9 [K10088]
- FBXO2 (119064117): F-box only protein 2 [K10099]
- UBE2G1 (119040166): ubiquitin-conjugating enzyme E2 G1 [K10575; EC 2.3.2.23]
- UBE2J1 (119038669): ubiquitin-conjugating enzyme E2 J1 isoform X1 [K10578; EC 2.3.2.23]
- UBE4B (119064075): ubiquitin conjugation factor E4 B isoform X2 [K10597; EC 2.3.2.27]
- SYVN1 (119050259): E3 ubiquitin-protein ligase synoviolin isoform X1 [K10601; EC 2.3.2.27]
- AMFR (119046436): E3 ubiquitin-protein ligase AMFR [K10636; EC 2.3.2.36]
- MARCHF6 (119063876): E3 ubiquitin-protein ligase MARCH6 [K10661; EC 2.3.2.27]
- RNF5 (119053727): E3 ubiquitin-protein ligase RNF5/185 [K10666; EC 2.3.2.27]
- RNF185 (119064894): E3 ubiquitin-protein ligase RNF5/185 [K10666; EC 2.3.2.27]
- RAD23A (119049666): UV excision repair protein RAD23 homolog A isoform X1 [K10839]
- RAD23B (119054658): UV excision repair protein RAD23 homolog B [K10839]
- ERO1A (119056992): ERO1-like protein alpha [K10950; EC 1.8.4.-]
- SEC61A1 (119045033): protein transport protein SEC61 subunit alpha [K10956]
- SEC61A2 (119056686): protein transport protein SEC61 subunit alpha [K10956]
- ERO1B (119065957): ERO1-like protein beta [K10976; EC 1.8.4.-]
- DERL1 (119064848): Derlin-1 [K11519]
- UGGT2 (119039689): UDP-glucose:glycoprotein glucosyltransferase [K11718; EC 2.4.1.-]
- UGGT1 (119049025): UDP-glucose:glycoprotein glucosyltransferase [K11718; EC 2.4.1.-]
- ATXN3 (119037893): ataxin-3 [K11863; EC 3.4.22.-]
- SEC62 (119043445): translocation protein SEC62 [K12275]
- RPN1 (119039030): dolichyl-diphosphooligosaccharide---protein glycosyltransferase subunit 1 (ribophorin I) [K12666]
- RPN2 (119063177): dolichyl-diphosphooligosaccharide---protein glycosyltransferase subunit 2 (ribophorin II) [K12667]
- DAD1 (119037128): dolichyl-diphosphooligosaccharide---protein glycosyltransferase subunit DAD1/OST2 [K12668]
- DDOST (119045402): dolichyl-diphosphooligosaccharide---protein glycosyltransferase subunit DDOST/WBP1 [K12670]
- SSR1 (119059103): translocon-associated protein subunit alpha [K13249]
- SSR2 (119039799): translocon-associated protein subunit beta [K13250]
- SSR3 (119057274): translocon-associated protein subunit gamma [K13251]
- VCP (119048722): transitional endoplasmic reticulum ATPase [K13525]
- YOD1 (119056830): ubiquitin thioesterase OTU1 [K13719; EC 3.1.2.-]
- TXNDC5 (119046619): thioredoxin domain-containing protein 5 [K13984; EC 5.3.4.1]
- DERL2 (119048612): Derlin-2/3 [K13989]
- DERL3 (119059151): Derlin-2/3 [K13989]
- CKAP4 (119060372): cytoskeleton-associated protein 4 [K13999]
- RRBP1 (119038526): ribosome-binding protein 1 [K14000]
- SIL1 (119051038): nucleotide exchange factor SIL1 [K14001]
- PREB (119050388): prolactin regulatory element-binding protein [K14003]
- SEC13 (119038329): protein SEC13 homolog isoform X2 [K14004]
- SEC31A (119053246): protein transport protein SEC31 [K14005]
- SEC31B (119059698): protein transport protein SEC31 [K14005]
- SEC23B (119047541): protein transport protein SEC23 [K14006]
- SEC23A (119059294): protein transport protein SEC23 [K14006]
- SEC24D (119037596): protein transport protein SEC24 [K14007]
- SEC24C (119038104): protein transport protein SEC24 [K14007]
- SEC24A (119053357): protein transport protein SEC24 [K14007]
- SEC24B (119057322): protein transport protein SEC24 [K14007]
- ERLEC1 (119058947): endoplasmic reticulum lectin 1 [K14008]
- BCAP31 (119053406): B-cell receptor-associated protein 31 [K14009]
- TRAM1 (119051944): translocating chain-associated membrane protein 1 [K14010]
- UBXN6 (119063784): UBX domain-containing protein 6 [K14011]
- NSFL1C (119047694): UBX domain-containing protein 1 [K14012]
- SVIP (119040128): small VCP/p97-interacting protein [K14014]
- NPLOC4 (119058534): nuclear protein localization protein 4 homolog [K14015]
- UFD1 (119046464): ubiquitin recognition factor in ER-associated degradation protein 1 [K14016]
- PLAA (119049432): phospholipase A-2-activating protein [K14018]
- PPP1R15A (119039748): protein phosphatase 1 regulatory subunit 15A [K14019]
- WFS1 (119035544): wolfamin [K14020]
- BAK1 (119041220): bcl-2 homologous antagonist/killer isoform X1 [K14021]
- SELENOS (119049787): selenoprotein S [K14025]
- SEL1L2 (119040921): SEL1 protein [K14026]
- SEL1L (119056390): SEL1 protein [K14026]
- HERPUD1 (119046428): homocysteine-responsive endoplasmic reticulum-resident ubiquitin-like domain member 1 protein [K14027]
- TUSC3 (119036861): tumor suppressor candidate 3 isoform X1 [K19478]
- MAGT1 (119039450): magnesium transporter protein 1 [K19478]
- MAN1B1 (119036097): endoplasmic reticulum Man9GlcNAc2 1,2-alpha-mannosidase [K23741; EC 3.2.1.209]
- UBXN4 (119040596): UBX domain-containing protein 1/4 [K24348]
- UBXN1 (119045495): UBX domain-containing protein 1/4 [K24348]
- UBXN2A (119047932): UBX domain-containing protein 2A [K24349]
- UBXN8 (119036910): UBX domain-containing protein 8 [K24351]
- OSTC (119061444): oligosaccharyltransferase complex subunit OSTC [K26501]
- TMEM258 (119043685): transmembrane protein 258 [K26502]
- KRTCAP2 (119039809): dolichyl-diphosphooligosaccharide--protein glycosyltransferase subunit KCP2 [K28202]
